Tetrahydrofolate biosynthesis in Catellicoccus marimammalium M35/04/3

Class: Cofactor biosynthesis. Proteins placed by automatic annotation (unreviewed entries).

Sub-pathway: 5,6,7,8-tetrahydrofolate from 7,8-dihydrofolate
Step 1 of 1: dihydrofolate reductase (EC 1.5.1.3). Genes: C683_0604 (K8ZL19)
  (6S)-5,6,7,8-tetrahydrofolate + NADP(+) = 7,8-dihydrofolate + NADPH + H(+) [RHEA:15009]
